Oxidoreductases: acting on the CH-NH group of donors (EC 1.5) in the metabolic network seed_Seed224324_1 of Aquifex aeolicus (strain VF5)

- L-Proline:NADP+ 5-oxidoreductase (rxn00931): L-proline + NADP(+) <=> (S)-1-pyrroline-5-carboxylate + NADPH + 2 H(+) [cytoplasm]. Genes: peg.128. EC 1.5.1.2
- L-Proline:NAD+ 5-oxidoreductase (rxn00929): L-proline + NAD(+) <=> NADH + (S)-1-pyrroline-5-carboxylate + 2 H(+) [cytoplasm]. Genes: peg.128. EC 1.5.1.2
- 5-methyltetrahydrofolate:NAD+ oxidoreductase (rxn04954): NADH + (6R)-5,10-methylene-5,6,7,8-tetrahydrofolate + H(+) <=> (6S)-5-methyl-5,6,7,8-tetrahydrofolate + NAD(+) [cytoplasm]. Genes: peg.1002. EC 1.5.1.54
- 5-methyltetrahydrofolate:NADP+ oxidoreductase (rxn00910): (6R)-5,10-methylene-5,6,7,8-tetrahydrofolate + NADPH + H(+) <=> (6S)-5-methyl-5,6,7,8-tetrahydrofolate + NADP(+) [cytoplasm]. Genes: peg.1002. EC 1.5.1.53, 1.5.1.20
- 5,10-methylenetetrahydrofolate:NADP+ oxidoreductase (rxn00907): (6R)-5,10-methylene-5,6,7,8-tetrahydrofolate + NADP(+) <=> (6R)-5,10-methenyltetrahydrofolate + NADPH [cytoplasm]. Genes: peg.1319. EC 1.5.1.5
- 5,6,7,8-tetrahydrofolate:NADP+ oxidoreductase (rxn00686): (6S)-5,6,7,8-tetrahydrofolate + NADP(+) <=> NADPH + H(+) + 7,8-dihydrofolate [cytoplasm]. Genes: peg.704. EC 1.5.1.3
- dihydrofolate:NADP+ oxidoreductase (rxn01602): NADP(+) + 7,8-dihydrofolate <=> NADPH + H(+) + folate [cytoplasm]. Genes: peg.704. EC 1.5.1.3
